Glyoxylate cycle in Virgibacillus phasianinus

Class: Carbohydrate metabolism. Proteins placed by automatic annotation (unreviewed entries).

Sub-pathway: (S)-malate from isocitrate
Step 2 of 2: malate synthase (EC 2.3.3.9). Genes: glcB (CFK37_10005, A0A220U2Y5)
  glyoxylate + acetyl-CoA + H2O = (S)-malate + CoA + H(+) [RHEA:18181]
